MapMan bin: Photosynthesis > photophosphorylation > photosystem II > PS-II complex > reaction center complex
Species: Lonicera japonica
Database: MapMan bin assignment (PLAZA 5.0)
Identifier: 1.1.1.2.1
Parent bin: Photosynthesis > photophosphorylation > photosystem II > PS-II complex
Child terms with annotated genes: Photosynthesis > photophosphorylation > photosystem II > PS-II complex > reaction center complex > component D1/PsbA (2); Photosynthesis > photophosphorylation > photosystem II > PS-II complex > reaction center complex > component D2/PsbD (2); Photosynthesis > photophosphorylation > photosystem II > PS-II complex > reaction center complex > component CP43/PsbC (1)

Photosynthesis > photophosphorylation > photosystem II > PS-II complex > reaction center complex > component D1/PsbA (2):
Lj2C1239T49, Lj2C1238T12

Photosynthesis > photophosphorylation > photosystem II > PS-II complex > reaction center complex > component D2/PsbD (2):
Lj2A1239T195 Lj2P1238T93

Photosynthesis > photophosphorylation > photosystem II > PS-II complex > reaction center complex > component CP43/PsbC (1):
- Lj2P1237T46
